D-ribose degradation in Peptoclostridium litorale DSM 5388

Class: Carbohydrate metabolism. Proteins placed by automatic annotation (unreviewed entries).

Sub-pathway: D-ribose 5-phosphate from beta-D-ribopyranose
Step 1 of 2: D-ribose pyranase (EC 5.4.99.62). Genes: rbsD (CLIT_11c01540, A0A069RG44)
  beta-D-ribopyranose = beta-D-ribofuranose [RHEA:25432]
Step 2 of 2: ribokinase (EC 2.7.1.15). Genes: rbsK (CLIT_11c01530, A0A069RDJ9)
  D-ribose + ATP = D-ribose 5-phosphate + ADP + H(+) [RHEA:13697]
